Phenylalanine metabolism in Turicibacter sanguinis ERR2230131
Subsystem of AGORA2 Turicibacter sanguinis ERR2230131, a genome-scale metabolic model of Turicibacter sanguinis ERR2230131, version 2.01. It holds 7 reactions and 7 genes.

1. 3-deoxy-D-arabino-heptulosonate 7-phosphate synthetase (DDPA), EC 4.1.2.15
   D-Erythrose 4-phosphate + H2O + Phosphoenolpyruvate => 2-Dehydro-3-deoxy-D-arabino-heptonate 7-phosphate + phosphate  (cytosol)
   Genes: unknown genes and ERR2230131.contigs.RAST.CDS.548
   MetaNetX MNXR1486

2. 3-dehydroquinate synthase (DHQS), EC 4.2.3.4
   2-Dehydro-3-deoxy-D-arabino-heptonate 7-phosphate => 3-Dehydroquinate + phosphate  (cytosol)
   Genes: ERR2230131.contigs.RAST.CDS.1595
   MetaNetX MNXR1594

3. 3-dehydroquinate dehydratase, irreversible (DHQTi), EC 4.2.1.10
   3-Dehydroquinate => 3-Dehydroshikimate + H2O  (cytosol)
   Genes: ERR2230131.contigs.RAST.CDS.1666
   MetaNetX MNXR55233

4. shikimate dehydrogenase (SHK3Dr), EC 1.1.1.25
   3-Dehydroshikimate + H+ + NADPH <=> NADP+ + Shikimate  (cytosol)
   Genes: ERR2230131.contigs.RAST.CDS.2056
   MetaNetX MNXR55917

5. shikimate kinase (SHKK), EC 2.7.1.71
   ATP + Shikimate => ADP + H+ + Shikimate 5-phosphate  (cytosol)
   Genes: ERR2230131.contigs.RAST.CDS.2449
   MetaNetX MNXR4842

6. 3-phosphoshikimate 1-carboxyvinyltransferase (PSCVT), EC 2.5.1.19
   Phosphoenolpyruvate + Shikimate 5-phosphate <=> 5-O-(1-Carboxyvinyl)-3-phosphoshikimate + phosphate  (cytosol)
   Genes: ERR2230131.contigs.RAST.CDS.1594
   MetaNetX MNXR4464

7. chorismate synthase (CHORS), EC 4.2.3.5
   5-O-(1-Carboxyvinyl)-3-phosphoshikimate => chorismate + phosphate  (cytosol)
   Genes: ERR2230131.contigs.RAST.CDS.1596
   MetaNetX MNXR1160